Pyridoxine 5'-phosphate biosynthesis in Mesorhizobium waimense

Class: Cofactor biosynthesis. Proteins placed by automatic annotation (unreviewed entries).

Sub-pathway: pyridoxine 5'-phosphate from D-erythrose 4-phosphate
Step 4 of 5: 4-hydroxythreonine-4-phosphate dehydrogenase (EC 1.1.1.262). Genes: pdxA (D3227_22735, A0A3A5KPL3)
  4-(phosphooxy)-L-threonine + NAD(+) = 3-amino-2-oxopropyl phosphate + CO2 + NADH [RHEA:32275]
Step 5 of 5: pyridoxine 5'-phosphate synthase (EC 2.6.99.2). Genes: pdxJ (D3227_35775, A0A3A5JXG9), pdxJ (D3227_03950, A0A3A5KYC6)
  3-amino-2-oxopropyl phosphate + 1-deoxy-D-xylulose 5-phosphate = pyridoxine 5'-phosphate + phosphate + 2 H2O + H(+) [RHEA:15265]
